One subsystem of AGORA2 Leuconostoc mesenteroides subsp mesenteroides ATCC 8293, a genome-scale metabolic model of Leuconostoc mesenteroides subsp mesenteroides ATCC 8293, version 2.01: 9 reactions and 8 genes.
Reactions are grouped by the subsystem they have in other AGORA2 strains.

1. Alanyl Aminopeptidase (Cys-Gly), EC 3.4.11.1, 3.4.11.2, 3.4.11.23, 3.4.13.-, 3.4.13.18
   L-cysteinylglycine + H2O -> L-cysteine + Glycine  (cytoplasm)
   Genes: map [LEUM_RS07020] or LEUM_RS06465

2. Gamma-Glutamylcysteine Synthetase, EC 6.3.2.2
   ATP + L-cysteine + L-glutamate -> ADP + gamma-L-Glutamyl-L-cysteine + H+ + phosphate  (cytoplasm)
   Genes: LEUM_RS09975 or LEUM_RS09975 [WP_011680560.1]

3. Glutathione Synthetase, EC 6.3.2.3
   ATP + gamma-L-Glutamyl-L-cysteine + Glycine -> ADP + Reduced glutathione + H+ + phosphate  (cytoplasm)

4. glutathione:NADP+ oxidoreductase (CoA-acylating)
   CoA + Reduced glutathione + NADP+ <-> CoA-glutathione + NADPH  (cytoplasm)
   Genes: LEUM_RS10330 [WP_011666815.1]

5. Glutathione: 15-HPETE oxidoreductase
   15(S)-HPETE(1-) + 2 Reduced glutathione <-> Oxidized glutathione + H2O + (15S)-15-Hydroxy-5,8,11-cis-13-trans-eicosatetraenoate  (cytoplasm)
   Genes: LEUM_RS00040 [WP_002816095.1] or LEUM_RS00040

6. glutathione disulfide reductase, EC 1.8.1.7
   2 Reduced glutathione + NADP+ <-> Oxidized glutathione + H+ + NADPH  (cytoplasm)
   Genes: LEUM_RS04980 [WP_011679769.1] or LEUM_RS03930 [WP_011679582.1]

7. Glutathione Peroxidase, EC 1.11.1.9
   2 Reduced glutathione + Hydrogen peroxide -> Oxidized glutathione + 2 H2O  (cytoplasm)
   Genes: LEUM_RS00040 [WP_002816095.1] or LEUM_RS00040 or LEUM_RS00040 or LEUM_RS00040 [WP_002816095.1]

8. Gamma-glutamyltransferase, EC 2.3.2.2
   L-cysteinylglycine + L-glutamate -> Reduced glutathione + H2O  (cytoplasm)

9. trypanothione:hydroperoxide oxidoreductase
   N1,N8-Bis(glutathionyl)spermidine + Hydroperoxide <-> H2O + ROH + Trypanothione disulfide  (cytoplasm)
   Genes: ahpC [WP_002815134.1]

Subsystem: Glutathione metabolism